Organism: Miscanthus sinensis
Source: MapMan bin assignment (PLAZA 5.0)

Genes assigned to this bin (9):
Misin15G141000, Misin19G105100, Misin07G484900, Misin08G276800, Misin18G080900, MisinT588500, Misin14G118900, Misin18G107300, Misin14G036500

MapMan bin: External stimuli response > gravity > sensing and signalling > signalling protein factor (ARG1)
Identifier: 26.3.1.7
Parent bin: External stimuli response > gravity > sensing and signalling
